Membrane bioenergetics in Lutispora thermophila DSM 19022
Subsystem of EMBL GEMs Lutispora thermophila DSM 19022, a genome-scale metabolic model of Lutispora thermophila DSM 19022. It holds 3 reactions and 2 genes.
The model file names no subsystems; reactions are grouped by the subsystem or pathway that their identifiers have in BiGG, VMH, KEGG or MetaCyc, so a group may be only a fragment of its pathway.

1. FMN reductase  NADPH dependent
   FMN + H+ + NADPH → NADP+ + Flavin mononucleotide reduced  (cytosol)
   Genes: WP_073025000.1

2. Menauinol oxidase  72 protons
   4 H+ [cytosol] + 0.5 O2 [cytosol] + Menaquinol 7 [cytosol] → H2O [cytosol] + 4 H+ [extracellular space] + Menaquinone 7 [cytosol]

3. NADH dehydrogenase  Menaquinone 7  no proton
   H+ + NADH + Menaquinone 7 → NAD+ + Menaquinol 7  (cytosol)
   Genes: WP_073025278.1

Genes: WP_073025000.1, WP_073025278.1